2-deoxy-D-ribose 1-phosphate degradation in Pseudomonas syringae pv. pisi str. 1704B

Class: Carbohydrate degradation. Proteins placed by automatic annotation (unreviewed entries).

Sub-pathway: D-glyceraldehyde 3-phosphate and acetaldehyde from 2-deoxy-alpha-D-ribose 1-phosphate
Step 2 of 2: deoxyribose-phosphate aldolase (EC 4.1.2.4). Genes: deoC (PSYPI_01687, F3G293)
  2-deoxy-D-ribose 5-phosphate = D-glyceraldehyde 3-phosphate + acetaldehyde [RHEA:12821]
